# Lipopolysaccharide biosynthesis - Rickettsiales bacterium Ac37b
KEGG pathway rbt00540
Organism: Rickettsiales bacterium Ac37b (Prokaryotes > Bacteria > Alphaproteobacteria > unclassified Rickettsiales)
The steps and any description are KEGG's general ones. This genome's genes are matched to them by orthology.
Class: Metabolism > Glycan biosynthesis and metabolism

Lipopolysaccharide (LPS) is the major component of the outer membrane of Gram-negative bacteria consisting of three domains: a hydrophobic anchor called lipid A, a non-repeating core oligosaccharide (OS) and a repetitive glycan polymer called O-antigen or O-polysaccharide (O-PS). The enzymes for the biosynthesis of lipid A are well conserved among Gram-negative bacterial species. The core OS connecting lipid A with O-antigen is divided into inner and outer parts. Five core types, K-12 and R1-R4, are identified in Escherichia coli, with the common inner part composed of Kdo (ketodeoxyoctulosonic acid) and Hep (heptose) residues and the outer part made of various sugar residues. O-antigen is the most variable part used for serotyping of pathogenic Escherichia coli, where about 170 types are known. All three domains are involved in toxicity, pathogenicity, antimicrobial resistance and other activities.

KDO2-lipid A biosynthesis, Raetz pathway, LpxL-LpxM type (module M00060, partly present):
(1) UDP-N-acetyl-alpha-D-glucosamine => UDP-3-O-(3-hydroxytetradecanoyl)-N-acetylglucosamine. (3R)-3-Hydroxytetradecanoyl-[acyl-carrier protein] + UDP-N-acetyl-alpha-D-glucosamine <=> Acyl-carrier protein + UDP-3-O-(3-hydroxytetradecanoyl)-N-acetylglucosamine (R04567, EC 2.3.1.129). Catalysed by UDP-N-acetylglucosamine acyltransferase: lpxA (NOVO_03030).
(2) UDP-3-O-(3-hydroxytetradecanoyl)-N-acetylglucosamine => UDP-3-O-(3-hydroxytetradecanoyl)-D-glucosamine. UDP-3-O-(3-hydroxytetradecanoyl)-N-acetylglucosamine + H2O <=> UDP-3-O-(3-hydroxytetradecanoyl)-D-glucosamine + Acetate (R04587, EC 3.5.1.108). Catalysed by UDP-3-O-[3-hydroxymyristoyl] N-acetylglucosamine deacetylase: lpxC (NOVO_00665).
(3) UDP-3-O-(3-hydroxytetradecanoyl)-D-glucosamine => UDP-2,3-bis(3-hydroxytetradecanoyl)glucosamine. UDP-3-O-(3-hydroxytetradecanoyl)-D-glucosamine + (3R)-3-Hydroxytetradecanoyl-[acyl-carrier protein] <=> UDP-2,3-bis(3-hydroxytetradecanoyl)glucosamine + Acyl-carrier protein (R04550, EC 2.3.1.191). Catalysed by UDP-3-O-[3-hydroxymyristoyl] glucosamine N-acyltransferase: lpxD (NOVO_03040).
(4) UDP-2,3-bis(3-hydroxytetradecanoyl)glucosamine => Lipid X. UDP-2,3-bis(3-hydroxytetradecanoyl)glucosamine + H2O <=> UMP + Lipid X (R04549, EC 3.6.1.54). Catalysed by UDP-2,3-diacylglucosamine hydrolase: NOVO_03025.
(5) UDP-2,3-bis(3-hydroxytetradecanoyl)glucosamine + Lipid X => Lipid A disaccharide. UDP-2,3-bis(3-hydroxytetradecanoyl)glucosamine + Lipid X <=> UDP + Lipid A disaccharide (R04606, EC 2.4.1.182). Catalysed by lipid-A-disaccharide synthase: lpxB (NOVO_08060).
(6) Lipid A disaccharide => 2,3,2'3'-Tetrakis(3-hydroxytetradecanoyl)-D-glucosaminyl-1,6-beta-D-glucosamine 1,4'-bisphosphate. ATP + Lipid A disaccharide <=> ADP + 2,3,2'3'-Tetrakis(3-hydroxytetradecanoyl)-D-glucosaminyl-1,6-beta-D-glucosamine 1,4'-bisphosphate (R04657, EC 2.7.1.130). Catalysed by tetraacyldisaccharide 4'-kinase: lpxK (NOVO_02790).
(7) 2,3,2'3'-Tetrakis(3-hydroxytetradecanoyl)-D-glucosaminyl-1,6-beta-D-glucosamine 1,4'-bisphosphate => 3-Deoxy-D-manno-octulosonyl-lipid IV(A). 2,3,2'3'-Tetrakis(3-hydroxytetradecanoyl)-D-glucosaminyl-1,6-beta-D-glucosamine 1,4'-bisphosphate + CMP-3-deoxy-D-manno-octulosonate <=> 3-Deoxy-D-manno-octulosonyl-lipid IV(A) + CMP (R04658, EC 2.4.99.12). Catalysed by 3-deoxy-D-manno-octulosonic-acid transferase: waaA (NOVO_07345).
(8) 3-Deoxy-D-manno-octulosonyl-lipid IV(A) => KDO2-lipid IVA. 3-Deoxy-D-manno-octulosonyl-lipid IV(A) + CMP-3-deoxy-D-manno-octulosonate <=> KDO2-lipid IVA + CMP (R05074, EC 2.4.99.13). Catalysed by 3-deoxy-D-manno-octulosonic-acid transferase: waaA.
(9) KDO2-lipid IVA => Lauroyl-KDO2-lipid IV(A). Dodecanoyl-[acyl-carrier protein] + KDO2-lipid IVA <=> Lauroyl-KDO2-lipid IV(A) + Acyl-carrier protein (R05146, EC 2.3.1.241). Catalysed by Kdo2-lipid IVA lauroyltransferase/acyltransferase: NOVO_03815.
(10) Lauroyl-KDO2-lipid IV(A) => KDO2-lipid A. Reaction R05075. No gene is listed for this step.

Further reactions:
  Octadecanoyl-[acyl-carrier protein] + H. pylori KDO2-lipid IVA <=> Stearoyl-KDO2-lipid IVA + Acyl-carrier protein (R12193, EC 2.3.1.-). Catalysed by Kdo2-lipid IVA lauroyltransferase/acyltransferase: NOVO_03815.
  3-Deoxy-D-manno-octulosonyl-lipid IV(A) + CMP-3-deoxy-D-manno-octulosonate <=> Di[3-deoxy-D-manno-octulosonyl]-lipid IV(A) + CMP (R06285, EC 2.4.99.13). Catalysed by 3-deoxy-D-manno-octulosonic-acid transferase: waaA.
